# Protein modification > phosphorylation > TKL protein kinase superfamily > protein kinase (LRR-XII)

Organism: Elaeis guineensis
Source: MapMan bin assignment (PLAZA 5.0)

Genes assigned to this bin (1):
- p5.00_sc00022_p0008

Identifier: 18.4.1.12
Parent bin: Protein modification > phosphorylation > TKL protein kinase superfamily
